One subsystem of EMBL GEMs Desulfacinum infernum DSM 9756, a genome-scale metabolic model of Desulfacinum infernum DSM 9756: 14 reactions and 6 genes.
The model file names no subsystems; reactions are grouped by the subsystem or pathway that their identifiers have in BiGG, VMH, KEGG or MetaCyc, so a group may be only a fragment of its pathway.

reaction | equation | compartment | EC | gene rule | PMID
Ketogluconate transport via diffusion  extracellular to periplasm | 2-Dehydro-D-gluconate [extracellular space] <-> 2-Dehydro-D-gluconate [periplasm] | several | - | - | -
3-methylbutanoic acid transport via diffusion (extracellular to periplasm) | 3-Methylbutanoic acid [extracellular space] <-> 3-Methylbutanoic acid [periplasm] | several | - | WP_073036781.1 or WP_073038599.1 | -
4-hydroxybenzaldehyde transport via diffusion (extracellular to periplasm) | 4-Hydroxybenzaldehyde [extracellular space] <-> 4-Hydroxybenzaldehyde [periplasm] | several | - | WP_073036781.1 or WP_073038599.1 | -
Arsenate transporter (extracellular to periplasm) | Arsenate [extracellular space] <-> Arsenate [periplasm] | several | - | WP_073036781.1 or WP_073038599.1 | -
Butanol transport via diffusion (extracellular to periplasm) | Butanol [extracellular space] <-> Butanol [periplasm] | several | - | WP_073036781.1 or WP_073038599.1 | -
Fe-enterobactin transport via ton system (extracellular) | Fe-enterobactin [extracellular space] + H+ [periplasm] -> H+ [cytosol] + Fe-enterobactin [periplasm] | several | - | - | -
Guanine transport via diffusion (extracellular to periplasm) | Guanine [extracellular space] <-> Guanine [periplasm] | several | - | WP_073036781.1 or WP_073038599.1 | -
4-hydroxyphenylacetate transport via diffusion (extracellular to periplasm) | 4-Hydroxyphenylacetate [extracellular space] <-> 4-Hydroxyphenylacetate [periplasm] | several | - | - | -
Oxalate:Formate antiporter (extracellular to periplasm) | Oxalate [extracellular space] <-> Oxalate [periplasm] | several | - | WP_073036781.1 or WP_073038599.1 | -
Toluene  outer membrane porin transport | Toluene [extracellular space] <-> Toluene [periplasm] | several | - | WP_073036781.1 or WP_073038599.1 or WP_073040188.1 | -
Novobiocin transport via diffusion (extracellular to periplasm) | Novobiocin [extracellular space] <-> Novobiocin [periplasm] | several | - | none (spontaneous) | -
Novobiocin transport via TolC system | H+ [periplasm] + Novobiocin [periplasm] -> H+ [cytosol] + Novobiocin [extracellular space] | several | - | WP_073040852.1 and WP_084075912.1 and WP_084076531.1 | -
Rifampin transport via diffusion (extracellular to periplasm) | Rifampin [extracellular space] <-> Rifampin [periplasm] | several | - | none (spontaneous) | -
Rifampin transport via TolC system | H+ [periplasm] + Rifampin [periplasm] -> H+ [cytosol] + Rifampin [extracellular space] | several | - | WP_073040852.1 and WP_084075912.1 and WP_084076531.1 | -

Genes: WP_073036781.1, WP_073038599.1, WP_073040852.1, WP_084075912.1, WP_084076531.1, WP_073040188.1

Subsystem: Transport, Outer Membrane